Bacteriochlorophyll biosynthesis (light-independent) in Skermanella aerolata

Class: Porphyrin-containing compound metabolism. Proteins placed by automatic annotation (unreviewed entries).

Member: ferredoxin:protochlorophyllide reductase (ATP-dependent) (EC 1.3.7.7). Genes: bchL (SAE02_35800, A0A512DSH9), bchB (SAE02_35810, A0A512DSI1), bchN (SAE02_35820, A0A512DSI2)
  chlorophyllide a + oxidized 2[4Fe-4S]-[ferredoxin] + 2 ADP + 2 phosphate = protochlorophyllide a + reduced 2[4Fe-4S]-[ferredoxin] + 2 ATP + 2 H2O [RHEA:28202]
Member: magnesium-protoporphyrin IX monomethyl ester (oxidative) cyclase (EC 1.14.13.81). Genes: acsF (SAE02_35730, A0A512DSL1)
  Mg-protoporphyrin IX 13-monomethyl ester + 3 NADPH + 3 O2 + 2 H(+) = 3,8-divinyl protochlorophyllide a + 3 NADP(+) + 5 H2O [RHEA:33235]
